Target: ASZ1
Organism: Homo sapiens
Evidence: text mining, prediction, high-throughput screens or automatic expansion of pathway diagrams; not curated as such by hand
Identifier: Q8WWH4
Protein name: Ankyrin repeat, SAM and basic leucine zipper domain-containing protein 1

Text-mined or predicted regulation:
Transcription factors without a cited paper, each regulates transcription of ASZ1: CTCF, EGR1, FOXA1, GATA3, STAT1 [PAZAR, DoRothEA confidence D]; PRDM1 [ReMap, DoRothEA confidence D]